# Propanoate metabolism - Pediococcus inopinatus
KEGG pathway pio00640
Organism: Pediococcus inopinatus (Prokaryotes > Bacteria > Bacilli > Pediococcus)
Genes are placed on KEGG's reference pathway by orthology. The organism may not use every step.
Only part of this genome's gene assignments is listed here.
Class: Metabolism > Carbohydrate metabolism

Reactions:
  Propanoyl phosphate <=> Propanoyl-CoA. Propanoyl-CoA + Orthophosphate <=> Propanoyl phosphate + CoA (R00921, EC 2.3.1.8). Catalysed by phosphate acetyltransferase: PI20285_01045.
